Arginine and proline metabolism - Paramixta manurensis
KEGG pathway pmak00330
Organism: Paramixta manurensis (Prokaryotes > Bacteria > Enterobacteria > Paramixta)
The steps and any description are KEGG's general ones. This genome's genes are matched to them by orthology.
Class: Metabolism > Amino acid metabolism

## Arginine succinyltransferase pathway, arginine => glutamate (module M00879, complete in this genome)
Step 1: L-Arginine => N2-Succinyl-L-arginine. Succinyl-CoA + L-Arginine <=> CoA + N2-Succinyl-L-arginine (R00832, EC 2.3.1.109). Catalysed by arginine N-succinyltransferase: PMPD1_2032.
Step 2: N2-Succinyl-L-arginine => N2-Succinyl-L-ornithine. N2-Succinyl-L-arginine + 2 H2O <=> N2-Succinyl-L-ornithine + CO2 + 2 Ammonia (R04189, EC 3.5.3.23). Catalysed by succinylarginine dihydrolase: PMPD1_2034.
Step 3: N2-Succinyl-L-ornithine => N-Succinyl-L-glutamate 5-semialdehyde. N2-Succinyl-L-ornithine + 2-Oxoglutarate <=> N-Succinyl-L-glutamate 5-semialdehyde + L-Glutamate (R04217, EC 2.6.1.81). Catalysed by succinylornithine aminotransferase: PMPD1_2031.
Step 4: N-Succinyl-L-glutamate 5-semialdehyde => N-Succinyl-L-glutamate. N-Succinyl-L-glutamate 5-semialdehyde + NAD+ + H2O <=> N-Succinyl-L-glutamate + NADH + H+ (R05049, EC 1.2.1.71). Catalysed by succinylglutamic semialdehyde dehydrogenase: PMPD1_2033.
Step 5: N-Succinyl-L-glutamate => L-Glutamate. N-Succinyl-L-glutamate + H2O <=> L-Glutamate + Succinate (R00411, EC 3.5.1.96). Catalysed by succinylglutamate desuccinylase: PMPD1_2035.

## Polyamine biosynthesis, arginine => agmatine => putrescine => spermidine (module M00133, complete in this genome)
Step 1: L-Arginine => Agmatine. L-Arginine <=> Agmatine + CO2 (R00566, EC 4.1.1.19). Catalysed by arginine decarboxylase: PMPD1_3648.
Step 2: Agmatine => Putrescine. Agmatine + H2O <=> Putrescine + Urea (R01157, EC 3.5.3.11). Catalysed by agmatinase: PMPD1_3643.
Step 3: New starting compound: S-Adenosyl-L-methionine => S-Adenosylmethioninamine. S-Adenosyl-L-methionine + H+ <=> S-Adenosylmethioninamine + CO2 (R00178, EC 4.1.1.50). Catalysed by S-adenosylmethionine decarboxylase: PMPD1_0908.
Step 4: S-Adenosylmethioninamine + Putrescine => Spermidine. S-Adenosylmethioninamine + Putrescine <=> 5'-Methylthioadenosine + Spermidine (R01920, EC 2.5.1.16). Catalysed by spermidine synthase: PMPD1_0909.

## Proline biosynthesis, glutamate => proline (module M00015, complete in this genome)
Step 1: L-Glutamate => L-Glutamyl 5-phosphate. ATP + L-Glutamate <=> ADP + L-Glutamyl 5-phosphate (R00239, EC 2.7.2.11). Catalysed by glutamate 5-kinase: PMPD1_1016.
Step 2: L-Glutamyl 5-phosphate => L-Glutamate 5-semialdehyde. L-Glutamate 5-semialdehyde + Orthophosphate + NADP+ <=> L-Glutamyl 5-phosphate + NADPH + H+ (R03313, EC 1.2.1.41). Catalysed by glutamate-5-semialdehyde dehydrogenase: PMPD1_1017.
Step 3: L-Glutamate 5-semialdehyde <=> (S)-1-Pyrroline-5-carboxylate. L-Glutamate 5-semialdehyde <=> (S)-1-Pyrroline-5-carboxylate + H2O (R03314). Non-enzymatic.
Step 4: (S)-1-Pyrroline-5-carboxylate <=> L-Proline. L-Proline + NADP+ <=> (S)-1-Pyrroline-5-carboxylate + NADPH + H+ (R01251, EC 1.5.1.2). Catalysed by pyrroline-5-carboxylate reductase: PMPD1_1154.

## Proline degradation, proline => glutamate (module M00970, complete in this genome)
Step 1: L-Proline => (S)-1-Pyrroline-5-carboxylate. L-Proline + Quinone <=> (S)-1-Pyrroline-5-carboxylate + Hydroquinone (R01253, EC 1.5.5.2). Catalysed by RHH-type transcriptional regulator, proline utilization regulon repressor / proline dehydrogenase / delta 1-pyrroline-5-carboxylate dehydrogenase: PMPD1_2607.
Step 2: (S)-1-Pyrroline-5-carboxylate <=> L-Glutamate 5-semialdehyde. L-Glutamate 5-semialdehyde <=> (S)-1-Pyrroline-5-carboxylate + H2O (R03314). Non-enzymatic.
Step 3: L-Glutamate 5-semialdehyde => L-Glutamate. L-Glutamate 5-semialdehyde + NADP+ + H2O <=> L-Glutamate + NADPH + H+ (R13148, EC 1.2.1.88). Catalysed by RHH-type transcriptional regulator, proline utilization regulon repressor / proline dehydrogenase / delta 1-pyrroline-5-carboxylate dehydrogenase: PMPD1_2607.

## GABA biosynthesis, prokaryotes, putrescine => GABA (module M00136, partly present)
Step 1: Putrescine => gamma-L-Glutamylputrescine. ATP + L-Glutamate + Putrescine <=> ADP + Orthophosphate + gamma-L-Glutamylputrescine (R07414, EC 6.3.1.11). Catalysed by gamma-glutamylputrescine synthase: PMPD1_2813.
Step 2: gamma-L-Glutamylputrescine => gamma-Glutamyl-gamma-aminobutyraldehyde. gamma-L-Glutamylputrescine + H2O + Oxygen <=> gamma-Glutamyl-gamma-aminobutyraldehyde + Ammonia + Hydrogen peroxide (R07415, EC 1.4.3.-). Catalysed by gamma-glutamylputrescine oxidase: PMPD1_2816.
Step 3: gamma-Glutamyl-gamma-aminobutyraldehyde => 4-(L-gamma-Glutamylamino)butanoate. Reaction R07417 or R07418. No gene is listed for this step.
Step 4: 4-(L-gamma-Glutamylamino)butanoate => 4-Aminobutanoate. 4-(L-gamma-Glutamylamino)butanoate + H2O <=> 4-Aminobutanoate + L-Glutamate (R07419, EC 3.5.1.94). Catalysed by gamma-glutamyl-gamma-aminobutyrate hydrolase: PMPD1_2814.

## Further reactions
N4-Acetylaminobutanal => 4-Acetamidobutanoate. N4-Acetylaminobutanal + NAD+ + H2O <=> 4-Acetamidobutanoate + NADH + H+ (R05050, EC 1.2.1.3). Catalysed by aldehyde dehydrogenase (NAD+): PMPD1_0173.
(S)-1-Pyrroline-5-carboxylate <=> L-Proline. L-Proline + NAD+ <=> (S)-1-Pyrroline-5-carboxylate + NADH + H+ (R01248, EC 1.5.1.2). Catalysed by pyrroline-5-carboxylate reductase: PMPD1_1154.
L-Ornithine => Putrescine. L-Ornithine <=> Putrescine + CO2 (R00670, EC 4.1.1.17). Catalysed by ornithine decarboxylase: PMPD1_3673.
4-Guanidinobutanamide => 4-Guanidinobutanoate. 4-Guanidinobutanamide + H2O <=> 4-Guanidinobutanoate + Ammonia (R03180, EC 3.5.1.4). Catalysed by amidase: PMPD1_0234, PMPD1_1938.
4-Aminobutyraldehyde => 4-Aminobutanoate. 4-Aminobutyraldehyde + NADP+ + H2O <=> 4-Aminobutanoate + NADPH + H+ (R01986, EC 1.2.1.3). Catalysed by aldehyde dehydrogenase (NAD+): PMPD1_0173.
4-Aminobutyraldehyde => 4-Aminobutanoate. 4-Aminobutyraldehyde + NAD+ + H2O <=> 4-Aminobutanoate + NADH + H+ (R02549, EC 1.2.1.3). Catalysed by aldehyde dehydrogenase (NAD+): PMPD1_0173.
Putrescine => N-Acetylputrescine. Acetyl-CoA + Putrescine <=> CoA + N-Acetylputrescine (R01154, EC 2.3.1.57). Catalysed by diamine N-acetyltransferase: PMPD1_3390.
Creatinine <=> Creatine. Creatinine + H2O <=> Creatine (R01884, EC 3.5.2.10). Catalysed by creatinine amidohydrolase: PMPD1_0346.
Creatinine => N-Methylhydantoin. Creatinine + H2O <=> N-Methylhydantoin + Ammonia (R02922, EC 3.5.4.21). Catalysed by cytosine/creatinine deaminase: PMPD1_0335.
L-Glutamate 5-semialdehyde => L-Glutamate. L-Glutamate 5-semialdehyde + NAD+ + H2O <=> L-Glutamate + NADH + H+ (R00245, EC 1.2.1.88). Catalysed by RHH-type transcriptional regulator, proline utilization regulon repressor / proline dehydrogenase / delta 1-pyrroline-5-carboxylate dehydrogenase: PMPD1_2607.
(S)-1-Pyrroline-5-carboxylate => L-Glutamate. (S)-1-Pyrroline-5-carboxylate + NAD+ + 2 H2O <=> L-Glutamate + NADH + H+ (R00707, EC 1.2.1.88). Catalysed by RHH-type transcriptional regulator, proline utilization regulon repressor / proline dehydrogenase / delta 1-pyrroline-5-carboxylate dehydrogenase: PMPD1_2607.
L-1-Pyrroline-3-hydroxy-5-carboxylate => Hydroxyproline. Hydroxyproline + NAD+ <=> L-1-Pyrroline-3-hydroxy-5-carboxylate + NADH + H+ (R03291, EC 1.5.1.2). Catalysed by pyrroline-5-carboxylate reductase: PMPD1_1154.
L-1-Pyrroline-3-hydroxy-5-carboxylate => Hydroxyproline. Hydroxyproline + NADP+ <=> L-1-Pyrroline-3-hydroxy-5-carboxylate + NADPH + H+ (R03293, EC 1.5.1.2). Catalysed by pyrroline-5-carboxylate reductase: PMPD1_1154.
L-4-Hydroxyglutamate semialdehyde => L-erythro-4-Hydroxyglutamate. L-erythro-4-Hydroxyglutamate + NADH + H+ <=> L-4-Hydroxyglutamate semialdehyde + NAD+ + H2O (R05051, EC 1.2.1.88). Catalysed by RHH-type transcriptional regulator, proline utilization regulon repressor / proline dehydrogenase / delta 1-pyrroline-5-carboxylate dehydrogenase: PMPD1_2607.
L-erythro-4-Hydroxyglutamate => (4R)-4-Hydroxy-2-oxoglutarate. L-erythro-4-Hydroxyglutamate + 2-Oxoglutarate <=> (4R)-4-Hydroxy-2-oxoglutarate + L-Glutamate (R05052, EC 2.6.1.1). Catalysed by aspartate aminotransferase: PMPD1_1092, PMPD1_1899; aspartate aminotransferase: PMPD1_1673.
L-1-Pyrroline-3-hydroxy-5-carboxylate => L-erythro-4-Hydroxyglutamate. L-1-Pyrroline-3-hydroxy-5-carboxylate + NAD+ + 2 H2O <=> L-erythro-4-Hydroxyglutamate + NADH + H+ (R04444, EC 1.2.1.88). Catalysed by RHH-type transcriptional regulator, proline utilization regulon repressor / proline dehydrogenase / delta 1-pyrroline-5-carboxylate dehydrogenase: PMPD1_2607.
L-1-Pyrroline-3-hydroxy-5-carboxylate => L-erythro-4-Hydroxyglutamate. L-1-Pyrroline-3-hydroxy-5-carboxylate + NADP+ + 2 H2O <=> L-erythro-4-Hydroxyglutamate + NADPH + H+ (R04445, EC 1.2.1.88). Catalysed by RHH-type transcriptional regulator, proline utilization regulon repressor / proline dehydrogenase / delta 1-pyrroline-5-carboxylate dehydrogenase: PMPD1_2607.

## Modules complete in this genome
Polyamine biosynthesis, arginine => agmatine => putrescine => spermidine (M00133)
Proline biosynthesis, glutamate => proline (M00015)
Arginine succinyltransferase pathway, arginine => glutamate (M00879)
Proline degradation, proline => glutamate (M00970)
